A KEGG organism pathway
Organism: Elioraea tepida (Prokaryotes > Bacteria > Alphaproteobacteria > Elioraea)
Projected from a reference pathway through KEGG orthologs, so not all of it need apply to this organism.

Interactions and regulation (reference wiring, genes placed by orthology):
* beta-Lactam antibiotics inhibits KO353_09335 [mrcA]/KO353_10160 [mrcA], mrdA, KO353_04875 [ftsI] and the complex of KO353_01075 [acrB]/KO353_01095 [acrB] + KO353_01070 [acrA]/KO353_01090 [acrA] + KO353_01190 [tolC]/KO353_10065 [tolC].
* beta-Lactam antibiotics indirectly activates KO353_07095 [ampG] and KO353_14340 [oppD]/KO353_00670 [oppF].
* KO353_14340 [oppD]/KO353_00670 [oppF] indirectly activates nagZ.
* KO353_07095 [ampG] indirectly activates nagZ.

Genes:
* KO353_07095: MFS transporter [K08218]
* nagZ (KO353_01415): beta-N-acetylhexosaminidase [K01207; EC 3.2.1.52]
* KO353_14340: ABC transporter ATP-binding protein [K15583]
* KO353_00670: dipeptide ABC transporter ATP-binding protein [K10823]
* KO353_01070: efflux RND transporter periplasmic adaptor subunit [K03585]
* KO353_01090: efflux RND transporter periplasmic adaptor subunit [K03585]
* KO353_01075: efflux RND transporter permease subunit [K18138]
* KO353_01095: efflux RND transporter permease subunit [K18138]
* KO353_01190: TolC family outer membrane protein [K12340]
* KO353_10065: TolC family protein [K12340]
* KO353_09335: PBP1A family penicillin-binding protein [K05366; EC 2.4.99.28, 3.4.16.4]
* KO353_10160: penicillin-binding protein 1A [K05366; EC 2.4.99.28, 3.4.16.4]
* mrdA (KO353_13920): penicillin-binding protein 2 [K05515; EC 3.4.16.4]
* KO353_04875: penicillin-binding protein 2 [K03587; EC 3.4.16.4]

The pathway described above: beta-Lactam resistance - Elioraea tepida
KEGG pathway elio01501
Class: Human Diseases > Drug resistance: antimicrobial

The beta-lactam antibiotics are the most widely used group of antibiotics, which exert their effect by interfering with the structural crosslinking of peptidoglycans in bacterial cell walls. Over the past decades, a rapid increase in the number of beta-lactam-resistant clinical isolates is observed. Bacterial resistance to beta-lactam antibiotics can be achieved by any of the following strategies: producing inactivating enzymes called beta-lactamases, altering the beta-lactam targets of penicillin-binding proteins (PBPs), reducing transport of beta-lactams into the periplasmic space via changes in porins, and using the mechanisms for exclusion of beta-lactams by way of efflux pumps. Resistance may result from intrinsic properties of organisms, through gene mutations, and through plasmid- and transposon-specified genes.
